Lipoprotein biosynthesis (signal peptide cleavage) in Actinacidiphila paucisporea

Class: Protein modification. Proteins placed by automatic annotation (unreviewed entries).

Other members. Genes: lspA (SAMN05216499_106203, A0A1M7DWG6), lspA (SAMN05216499_108159, A0A1M7G617)
